Phytohormone action > strigolactone > perception and signal transduction > signal transducer (MAX2)
Carica papaya, MapMan bin assignment (PLAZA 5.0)

Identifier: 11.9.2.2
Parent bin: Phytohormone action > strigolactone > perception and signal transduction

Genes assigned to this bin (1):
- Cpa.g.sc52.168
